Heme O biosynthesis in Thermomicrobium roseum DSM 5159

Class: Porphyrin-containing compound metabolism. Proteins placed by automatic annotation (unreviewed entries).

Sub-pathway: heme O from protoheme
Step 1 of 1: heme o synthase (EC 2.5.1.141). Genes: ctaB (trd_A0395, B9L3N1)
  heme b + (2E,6E)-farnesyl diphosphate + H2O = Fe(II)-heme o + diphosphate [RHEA:28070]
